A KEGG organism pathway
Organism: Chryseobacterium gambrini (Prokaryotes > Bacteria > Bacteroidota > Chryseobacterium)
Genes are placed on KEGG's reference pathway by orthology. The organism may not use every step.
Only part of this genome's gene assignments is listed here.

Reactions:
* 1-Hydroxymethylnaphthalene => 1-Naphthaldehyde. 1-Hydroxymethylnaphthalene + NAD+ <=> 1-Naphthaldehyde + NADH + H+ (R06917, EC 1.1.1.1). Catalysed by alcohol dehydrogenase, propanol-preferring: adhP (PFY09_19275).
* (2-Naphthyl)methanol => 2-Naphthaldehyde. (2-Naphthyl)methanol + NAD+ <=> 2-Naphthaldehyde + NADH + H+ (R06927, EC 1.1.1.1). Catalysed by alcohol dehydrogenase, propanol-preferring: adhP.

Name of this pathway: Naphthalene degradation - Chryseobacterium gambrini
KEGG pathway cgam00626
Class: Metabolism > Xenobiotics biodegradation and metabolism
